Glycerophospholipid catabolism

Organism: Drosophila melanogaster
Source: Reactome R-DME-6814848; GO: glycerophospholipid catabolic process (GO:0046475)

Inferred computationally, by protein orthology, from the curated human pathway; names of forms and residue numbers follow that pathway's proteins.

Evidence (PubMed): 24373430, 17928589

Part of: PI Metabolism

Steps (the source gives no order):

Step 1. GDE1 hydrolyzes GroPIns
GroPIns + H2O -> Ins + G3P
Location: cytosol
Enzyme or catalyst: GDE1 (CG14883) [plasma membrane], glycerophosphoinositol glycerophosphodiesterase activity (EC 3.1.4.44)
Where:
  GroPIns = 1-(sn-glycero-3-O-phosphonato)-1D-myo-inositol
  Ins = myo-inositol
  G3P = sn-glycerol 3-phosphate(2-)
Evidence (PubMed): 10760272, 16472945, 12576545

Step 2. PNPLA6 hydrolyzes LysoPtdCho
LysoPtdCho [endoplasmic reticulum membrane] + H2O [cytosol] -> LCFA(-) [endoplasmic reticulum membrane] + GPCho [cytosol]
Enzyme or catalyst: PNPLA6 (sws) [endoplasmic reticulum membrane], phosphatidylcholine lysophospholipase A1 activity (EC 3.1.1.5)
Where:
  LysoPtdCho = 1-O-acyl-sn-glycero-3-phosphocholine
  LCFA(-) = long-chain fatty acid anion
  GPCho = choline alfoscerate
Evidence (PubMed): 12514188, 15044461, 17015841

Members (2): CG14883, sws